A KEGG organism pathway
Organism: Aspergillus niger (black aspergilli) (Eukaryotes > Fungi > Ascomycetes > Eurotiomycetes)
The steps and any description are KEGG's general ones. This genome's genes are matched to them by orthology.

Interactions and regulation (reference wiring, genes placed by orthology):
* Key: -> activation, -| inhibition, => induced expression, =| repressed expression, --- binding, -+- dissociation, ..> indirect effect, -/- lost interaction, ... state change.
* An12g04500 [DRS2] --- An07g10420 [TMEM30]
* An12g04500 [DRS2] ... Phosphatidylserine
* An04g02470 [RAB5B] --- An01g12300 [VPS3] group (An01g12300 [VPS3], An01g04550 [VPS8], An11g00940 [VPS11], An14g05130 [VPS16], An17g01250 [VPS18], An02g05380 [VPS33A])
* An18g03040 [DUSP2S] -| An08g10670 [ERK]
* An08g10670 [ERK] => An18g06290 [ATP2A] (indirect effect)
* An08g04110 [PQLC2]/An09g06510 [PQLC2]/An18g05870 [PQLC2] ... L-Arginine
* An11g00940 [VPS11] group (An11g00940 [VPS11], An14g05130 [VPS16], An17g01250 [VPS18], An02g05380 [VPS33A], An07g02110 [VPS39], An02g06960 [VPS41]) --- An18g02210 [RAB7A]

Genes:
* An01g04550: uncharacterized protein [K20178]
* An01g12300: uncharacterized protein [K20177]
* An02g05380: uncharacterized protein [K20182]
* An02g06960: uncharacterized protein [K20184]
* argA (An02g07250): arginase argA-Aspergillus niger [K01476; EC 3.5.3.1]
* An03g06920: engulfment and cell motility protein 1 [K12366]
* An04g02420: ornithine decarboxylase [K01581; EC 4.1.1.17]
* An04g02470: uncharacterized protein [K07888, K07889]
* An07g02110: uncharacterized protein [K20183]
* An07g03980: uncharacterized protein [K04441; EC 2.7.11.24]
* An07g04200: uncharacterized protein [K01052; EC 3.1.1.13]
* An07g10420: cell cycle control protein 50 [K26935]
* An08g03280: sphingosine kinase [K04718; EC 2.7.1.91]
* An08g04110: uncharacterized protein [K23678]
* An08g05850: uncharacterized protein [K04441; EC 2.7.11.24]
* An08g10670: uncharacterized protein [K04371; EC 2.7.11.24]
* An09g06510: uncharacterized protein [K23678]
* An11g00940: uncharacterized protein [K20179]
* An11g10030: uncharacterized protein [K04392]
* An12g04500: phospholipid-transporting ATPase [K14802; EC 7.6.2.1]
* An14g01190: arginase [K01476; EC 3.5.3.1]
* An14g04080: ubiquinol-cytochrome c reductase iron-sulfur subunit [K00411; EC 7.1.1.8]
* An14g05130: uncharacterized protein [K20180]
* An17g01250: uncharacterized protein [K20181]
* An18g02210: uncharacterized protein [K07897; EC 3.6.5.2]
* An18g03040: dual specificity protein phosphatase [K04459; EC 3.1.3.16, 3.1.3.48]
* An18g05270: uncharacterized protein [K04441; EC 2.7.11.24]
* An18g05870: uncharacterized protein [K23678]
* An18g06290: P-type Ca2+ transporter type 2A [K05853; EC 7.2.2.10]

Compounds on the reference map, across all species:
ATP; NAD+; S-Adenosyl-L-methionine; D-Glucose; L-Arginine; L-Methionine; UTP; L-Ornithine; Putrescine; Fatty acid; (S)-Lactate; Cholesterol; Prostaglandin E2; Cholesterol ester; Phosphatidylserine; 1-Acyl-sn-glycero-3-phosphocholine; Sphingosine 1-phosphate; Lipoxin A4; 25-Hydroxycholesterol; Cholest-5-ene-3beta,26-diol; Resolvin D1

The pathway described above: Efferocytosis - Aspergillus niger (black aspergilli)
KEGG pathway ang04148
Class: Cellular Processes > Transport and catabolism

Related pathways:
* Glycolysis / Gluconeogenesis; Phagosome
